# Basal transcription factors - Fusarium vanettenii
KEGG pathway nhe03022
Organism: Fusarium vanettenii (Eukaryotes > Fungi > Ascomycetes > Sordariomycetes)
Projected from a reference pathway through KEGG orthologs, so not all of it need apply to this organism.
Class: Genetic Information Processing > Transcription

[Genes]
  NECHADRAFT_75297: hypothetical protein [K03122]
  NECHADRAFT_50001: hypothetical protein [K03123]
  NECHADRAFT_65613: hypothetical protein [K03124]
  NECHADRAFT_67389: hypothetical protein [K03120]
  HAF2101 (NECHADRAFT_105857): transcription initiation factor TFIID, subunit TAF1 [K23358; EC 2.3.1.48]
  NECHADRAFT_90469: hypothetical protein [K03128]
  NECHADRAFT_74752: hypothetical protein [K03132]
  NECHADRAFT_93445: hypothetical protein [K14649]
  NECHADRAFT_98755: hypothetical protein [K14650]
  NECHADRAFT_56848: hypothetical protein [K03134]
  TAFV2101 (NECHADRAFT_50603): transcription initiation factor TFIID, subunit TAF5 [K03130]
  NECHADRAFT_104053: hypothetical protein [K03126]
  NECHADRAFT_95297: hypothetical protein [K03131]
  NECHADRAFT_75277: hypothetical protein [K03133]
  YDF2102 (NECHADRAFT_44228): hypothetical protein [K03140]
  NECHADRAFT_63811: hypothetical protein [K03135]
  NECHADRAFT_78790: hypothetical protein [K03127]
  NECHADRAFT_72382: hypothetical protein [K03136]
  NECHADRAFT_103760: hypothetical protein [K03137]
  NECHADRAFT_104675: hypothetical protein [K03138]
  NECHADRAFT_74647: hypothetical protein [K03139; EC 5.6.2.-]
  NECHADRAFT_101368: hypothetical protein [K03141]
  NECHADRAFT_92572: hypothetical protein [K03142]
  NECHADRAFT_40276: hypothetical protein [K03143]
  NECHADRAFT_103648: hypothetical protein [K03144]
  NECHADRAFT_90467: hypothetical protein [K10843; EC 5.6.2.4]
  NECHADRAFT_104184: hypothetical protein [K10843; EC 5.6.2.4]
  NECHADRAFT_105105: hypothetical protein [K10844; EC 5.6.2.3]
  NECHADRAFT_71668: hypothetical protein [K02202; EC 2.7.11.22, 2.7.11.23]
  NECHADRAFT_85569: hypothetical protein [K10842]
  NECHADRAFT_101961: hypothetical protein [K06634]
